Organism: Fusarium acutatum. Proteins placed by automatic annotation (unreviewed entries).

Sub-pathway: (R,R)-butane-2,3-diol from pyruvate
Step 2 of 3: acetolactate decarboxylase (EC 4.1.1.5). Genes: FACUT_9106 (A0A8H4JM43), FACUT_5876 (A0A8H4NJ83), FACUT_14215 (A0A8H4NQZ7)
  (2S)-2-acetolactate + H(+) = (R)-acetoin + CO2 [RHEA:21580]

Pathway: (R,R)-butane-2,3-diol biosynthesis (polyol metabolism) in Fusarium acutatum.
